Backusella circina FSU 941 v1 (Bacci1)

Carbohydrate-active enzymes of this genome, by CAZy family (JGI protein ids).
Taxonomy ID: 1314798
Lineage: cellular organisms; Eukaryota; Opisthokonta; Fungi; Fungi incertae sedis; Mucoromycota; Mucoromycotina; Mucoromycetes; Mucorales; Mucorineae; Backusellaceae; Backusella; Backusella circina
PMID: 36037379
Glycoside Hydrolases (GH) in 139 proteins; GlycosylTransferases (GT) in 209 proteins; Polysaccharide Lyases (PL) in 9 proteins; Carbohydrate Esterases (CE) in 41 proteins; Auxiliary Activitys (AA) in 20 proteins; Carbohydrate-Binding Modules (CBM) in 60 proteins

GH3 (8): 247419; 175949; 298905; 196651; 338091; 284955; 335628; 271501
GH5 (7): 284243; 197631; 222266; 190943; 182529; 325522; 240873
GH8 (1): 205483
GH9 (7): 186726; 173698; 207360; 294183; 175250; 334396; 187692
GH13 (1): 204475
GH13+GH133 (2): 320568; 333844
GH15 (3): 239188; 250974; 204220
GH16 (12): 202036; 290784; 320971; 184399; 185887; 186977; 198469; 248479; 176407; 150912; 177131; 201228
GH17 (4): 170374; 290544; 263780; 170455
GH18 (12): 321920; 264221; 186143; 238341; 196425; 140037; 301850; 248667; 186508; 189243; 325924; 196142
GH18+CBM19 (4): 175247; 335807; 173763; 329770
GH18+CBM5 (3): 304292; 310804; 265849
GH18+CBM5+CBM5 (2): 294928; 266586
GH20 (6): 296650; 229013; 192118; 259184; 260134; 194068
GH27 (3): 257489; 177373; 323240
GH28 (5): 196782; 193266; 280936; 182036; 297366
GH29 (2): 276776; 169172
GH31 (9): 270555; 336367; 210246; 289615; 186608; 289290; 215290; 170499; 335461
GH32 (1): 331483
GH35 (1): 232579
GH36 (5): 327808; 231388; 213322; 287314; 224030
GH37 (5): 223183; 290900; 250479; 228614; 205186
GH38 (2): 179004; 331060
GH43+CBM91 (1): 244389
GH46 (2): 212685; 189935
GH47 (11): 316405; 188792; 292883; 326630; 256865; 256009; 324938; 204034; 169117; 330067; 267421
GH63 (3): 217088; 221672; 250330
GH72+CBM43 (1): 198303
GH81 (3): 197249; 197242; 313059
GH85 (1): 335510
GH105 (1): 335675
GH125 (2): 241870; 291522
GHnc (1): 324042
GT1 (27): 330619; 183010; 241332; 248539; 298003; 238317; 248997; 212382; 330807; 328753; 322917; 283681; 274218; 333352; 259715; 297596; 322916; 330472; 321472; 335423; 277436; 326934; 172205; 297867; 312478; 322586; 325990
GT2 (43): 304414; 329854; 305818; 215418; 231791; 320113; 241284; 295600; 234842; 243131; 77858; 271183; 233763; 170845; 334405; 192925; 259431; 322946; 175954; 326340; 177493; 329382; 254716; 289475; 321261; 263822; 297162; 204191; 226699; 297825; 200031; 337743; 285155; 326742; 236985; 181528; 195959; 167665; 296000; 322154; 225830; 290635; 169652
GT3 (4): 247693; 258281; 283325; 217862
GT4 (7): 320283; 283036; 245292; 334589; 256947; 334051; 335146
GT8 (5): 323069; 229651; 329565; 333066; 18419
GT8+GT64 (1): 286206
GT10 (2): 298582; 264871
GT15 (24): 158888; 289458; 249536; 188953; 282018; 319772; 325551; 333683; 200821; 219457; 130525; 297049; 301880; 321960; 217223; 296340; 321491; 237945; 332291; 177487; 255586; 277859; 295835; 77437
GT20 (10): 221386; 337152; 218382; 219831; 224910; 332687; 168230; 247772; 287506; 281878
GT21 (1): 211125
GT22 (5): 230931; 170466; 276016; 233389; 217731
GT24 (1): 319740
GT31 (3): 176105; 234255; 285822
GT31+GT32 (1): 229990
GT33 (1): 214821
GT34 (2): 245420; 329260
GT35 (3): 186020; 320676; 285119
GT39 (14): 245591; 209802; 329213; 206782; 183862; 332627; 297390; 310359; 329964; 184803; 297214; 328105; 275570; 272466
GT41 (1): 284892
GT47 (1): 287642
GT48 (4): 195459; 305688; 338331; 315230
GT49 (14): 288140; 206284; 279893; 297133; 260621; 215987; 256648; 198879; 186389; 202824; 286669; 308482; 324575; 242651
GT50 (1): 261712
GT57 (2): 220915; 262749
GT58 (1): 327840
GT59 (1): 306442
GT62 (7): 262605; 250361; 284365; 254370; 290693; 235508; 333035
GT64 (1): 188579
GT66 (1): 324157
GT71 (7): 263473; 257126; 247129; 234505; 214168; 199421; 226742
GT76 (1): 331500
GT77 (6): 284222; 213640; 263423; 202312; 285257; 267250
GT139 (1): 188616
GTnc (4): 227822; 234413; 223111; 210958
PL8 (4): 283077; 187629; 202507; 190257
PL14 (4): 172251; 230722; 248323; 298219
PL38 (1): 252631
CE4 (31): 234339; 321059; 323011; 211636; 254728; 332923; 195338; 157388; 145710; 184560; 262659; 215646; 242558; 164082; 230174; 234488; 234419; 264719; 171942; 297514; 256129; 211632; 254377; 322301; 234579; 291953; 155610; 56833; 154222; 252468; 245641
CE9 (3): 219431; 188961; 233882
CE16 (1): 180853
CEnc (4): 218821; 231783; 233178; 174955
CEnc+CBM108 (2): 221466; 169985
AA1 (8): 204048; 204377; 238723; 254880; 306995; 296051; 320663; 314819
AA3 (1): 189416
AA5 (2): 251813; 287480
AA6 (9): 267928; 291313; 186304; 204008; 323494; 333073; 282821; 249702; 264706
CBM1+GH45 (2): 337400; 171915
CBM12 (2): 329428; 289328
CBM13 (17): 249478; 324864; 150032; 330584; 261205; 320415; 246356; 211718; 267273; 196986; 218066; 192832; 209618; 253434; 181295; 243214; 319392
CBM13+CBM13+CBM13+CBM13 (1): 332873
CBM13+CBM13+CBM13+CBM13+CBM13 (2): 233828; 220921
CBM21 (9): 236168; 175745; 128889; 287555; 268487; 328779; 298575; 289489; 285749
CBM21+GH15 (2): 183741; 261628
CBM48 (4): 286283; 336240; 186039; 284806
CBM48+GH13 (2): 253281; 126444
CBM50 (2): 319305; 275993
CBM50+CBM50 (4): 336385; 206851; 220722; 184654